Pectin degradation in Chitinophaga cymbidii

Class: Glycan metabolism. Proteins placed by automatic annotation (unreviewed entries).

Sub-pathway: 2-dehydro-3-deoxy-D-gluconate from pectin
Step 1 of 5: pectinesterase (EC 3.1.1.11). Genes: CCY01nite_36790 (A0A512RNZ5)
  [(1->4)-alpha-D-galacturonosyl methyl ester](n) + n H2O = [(1->4)-alpha-D-galacturonosyl](n) + n methanol + n H(+) [RHEA:22380]
Step 4 of 5: 5-dehydro-4-deoxy-D-glucuronate isomerase (EC 5.3.1.17). Genes: kduI1 (CCY01nite_03630, A0A512REH3)
  5-dehydro-4-deoxy-D-glucuronate = 3-deoxy-D-glycero-2,5-hexodiulosonate [RHEA:23896]
